EMBL GEMs Dyella thiooxydans ATSB10: Glycine and Serine Metabolism
Organism: Dyella thiooxydans ATSB10
10 reactions and 10 genes.
The model file names no subsystems; reactions are grouped by the subsystem or pathway that their identifiers have in BiGG, VMH, KEGG or MetaCyc, so a group may be only a fragment of its pathway.

- L-Alanine + Glyoxylate ⇌ Glycine + Pyruvate in the cytosol. Alanine glyoxylate aminotransferase  irreversible (EC 2.6.1.44), encoded by WP_063671644.1.
- L-Serine + 5,6,7,8-Tetrahydrofolate ⇌ Glycine + H2O + 5,10-Methylenetetrahydrofolate in the cytosol. Glycine hydroxymethyltransferase, reversible (EC 2.1.2.1), encoded by WP_063672697.1.
- Acetyl-CoA + Glycine ⇌ L-2-Amino-3-oxobutanoate + CoA in the cytosol. Glycine C-acetyltransferase (EC 2.3.1.37), encoded by WP_063670043.1.
- NADP+ + D-Serine ⇌ 2-Aminomalonate semialdehyde + H+ + NADPH in the cytosol. D-serine dehydrogenase, encoded by WP_063673539.1.
- NADP+ + L-Serine ⇌ 2-Aminomalonate semialdehyde + H+ + NADPH in the cytosol. L-serine dehydrogenase (EC 1.1.1.276), encoded by WP_063671981.1 or WP_063673539.1.
- 3-Phospho-D-glycerate + NAD+ → 3-Phosphohydroxypyruvate + H+ + NADH in the cytosol. Phosphoglycerate dehydrogenase (EC 1.1.1.95), encoded by WP_063672458.1.
- 3-Phosphohydroxypyruvate + L-Glutamate → 2-Oxoglutarate + O-Phospho-L-serine in the cytosol. Phosphoserine transaminase (EC 2.6.1.52), encoded by WP_063670400.1.
- H2O + O2 + Sarcosine → Formaldehyde + Glycine + Hydrogen peroxide in the cytosol. Sarcosine oxidase (EC 1.5.3.1), no gene assigned.
- L-Serine → Ammonium + Pyruvate in the cytosol. L-serine deaminase (EC 4.3.1.19), encoded by WP_063673586.1 or WP_063674081.1.
- NAD+ + L-Threonine → L-2-Amino-3-oxobutanoate + H+ + NADH in the cytosol. L-threonine dehydrogenase (EC 1.1.1.103), encoded by WP_063670045.1.

Genes: WP_063671644.1, WP_063673539.1, WP_063672697.1, WP_063670043.1, WP_063671981.1, WP_063672458.1, WP_063670400.1, WP_063673586.1, WP_063674081.1, WP_063670045.1